Organism: Shewanella piezotolerans WP3. Proteins placed by automatic annotation (unreviewed entries).

Sub-pathway: phosphatidylglycerol from CDP-diacylglycerol
Step 2 of 2: phosphatidylglycerophosphatase (EC 3.1.3.27). Genes: swp_1345 (B8CJN5)
  a 1,2-diacyl-sn-glycero-3-phospho-(1'-sn-glycero-3'-phosphate) + H2O = a 1,2-diacyl-sn-glycero-3-phospho-(1'-sn-glycerol) + phosphate [RHEA:33751]

Pathway: phosphatidylglycerol biosynthesis (phospholipid metabolism) in Shewanella piezotolerans WP3.
